EMBL GEMs Agrobacterium albertimagni AOL15: Polyprenyl Metabolism
Organism: Agrobacterium albertimagni AOL15
3 reactions and 2 genes.
The model file names no subsystems; reactions are grouped by the subsystem or pathway that their identifiers have in BiGG, VMH, KEGG or MetaCyc, so a group may be only a fragment of its pathway.

reaction | equation | compartment | EC | gene rule | PMID
Decaprenyl synthase | Farnesyl diphosphate + 7 Isopentenyl diphosphate => 7 Diphosphate + All trans Decaprenyl diphosphate | cytosol | 2.5.1.91 | WP_006728460.1 | -
Undecaprenyl-diphosphate synthase | Isopentenyl diphosphate + All trans Decaprenyl diphosphate => Diphosphate + Undecaprenyl diphosphate | cytosol | - | WP_006728460.1 | -
2C-methyl-D-erythritol 2,4 cyclodiphosphate dehydratase | 2-C-methyl-D-erythritol 2,4-cyclodiphosphate + H+ => 1-hydroxy-2-methyl-2-(E)-butenyl 4-diphosphate + H2O | cytosol | - | WP_085942906.1 | -

Genes: WP_006728460.1, WP_085942906.1